# Chromatin organisation > post-translational histone modification > PRC1 bifunctional histone ubiquitination and methylation reader complex > core components

Organism: Citrus clementina
Source: MapMan bin assignment (PLAZA 5.0)

Chromatin organisation > post-translational histone modification > PRC1 bifunctional histone ubiquitination and methylation reader complex > core components > modification writer component BMI1 (3):
LOC18032356, LOC18045863, LOC18033886

Chromatin organisation > post-translational histone modification > PRC1 bifunctional histone ubiquitination and methylation reader complex > core components > modification writer component RING1 (2):
LOC18053444, LOC18052840

Chromatin organisation > post-translational histone modification > PRC1 bifunctional histone ubiquitination and methylation reader complex > core components > regulatory component EMF1 (1):
- LOC18055325 (protein EMBRYONIC FLOWER 1)

Chromatin organisation > post-translational histone modification > PRC1 bifunctional histone ubiquitination and methylation reader complex > core components > modification reader component LHP1 (1):
LOC18044664

Chromatin organisation > post-translational histone modification > PRC1 bifunctional histone ubiquitination and methylation reader complex > core components > LHP1-regulatory component ELP1 (1):
LOC18049697

Identifier: 12.3.6.1
Parent bin: Chromatin organisation > post-translational histone modification > PRC1 bifunctional histone ubiquitination and methylation reader complex
Child terms with annotated genes: Chromatin organisation > post-translational histone modification > PRC1 bifunctional histone ubiquitination and methylation reader complex > core components > modification writer component BMI1 (3); Chromatin organisation > post-translational histone modification > PRC1 bifunctional histone ubiquitination and methylation reader complex > core components > modification writer component RING1 (2); Chromatin organisation > post-translational histone modification > PRC1 bifunctional histone ubiquitination and methylation reader complex > core components > regulatory component EMF1 (1); Chromatin organisation > post-translational histone modification > PRC1 bifunctional histone ubiquitination and methylation reader complex > core components > modification reader component LHP1 (1); Chromatin organisation > post-translational histone modification > PRC1 bifunctional histone ubiquitination and methylation reader complex > core components > LHP1-regulatory component ELP1 (1)
